L-serine biosynthesis in Robiginitalea myxolifaciens

Class: Amino-acid biosynthesis. Proteins placed by automatic annotation (unreviewed entries).

Sub-pathway: L-serine from 3-phospho-D-glycerate
Step 2 of 3: phosphoserine transaminase (EC 2.6.1.52). Genes: serC (SAMN04490243_1795, A0A1I6GVN9)
  O-phospho-L-serine + 2-oxoglutarate = 3-phosphooxypyruvate + L-glutamate [RHEA:14329]
  4-(phosphooxy)-L-threonine + 2-oxoglutarate = (R)-3-hydroxy-2-oxo-4-phosphooxybutanoate + L-glutamate [RHEA:16573]
